Pathway: Carbon fixation in photosynthetic organisms - Thermococcus piezophilus
KEGG pathway tpie00710
Organism: Thermococcus piezophilus (Prokaryotes > Archaea > Methanobacteriota > Thermococcus)
Projected from a reference pathway through KEGG orthologs, so not all of it need apply to this organism.
Class: Metabolism > Energy metabolism

[Reactions]
* 3-Phospho-D-glycerate => 3-Phospho-D-glyceroyl phosphate. ATP + 3-Phospho-D-glycerate <=> ADP + 3-Phospho-D-glyceroyl phosphate (R01512, EC 2.7.2.3). Catalysed by phosphoglycerate kinase: A7C91_00540.
* 3-Phospho-D-glyceroyl phosphate => D-Glyceraldehyde 3-phosphate. D-Glyceraldehyde 3-phosphate + Orthophosphate + NAD+ <=> 3-Phospho-D-glyceroyl phosphate + NADH + H+ (R01061, EC 1.2.1.59). Catalysed by glyceraldehyde-3-phosphate dehydrogenase (NAD(P)+) (phosphorylating): A7C91_09215.
* 3-Phospho-D-glyceroyl phosphate => D-Glyceraldehyde 3-phosphate. D-Glyceraldehyde 3-phosphate + Orthophosphate + NADP+ <=> 3-Phospho-D-glyceroyl phosphate + NADPH + H+ (R01063, EC 1.2.1.59). Catalysed by glyceraldehyde-3-phosphate dehydrogenase (NAD(P)+) (phosphorylating): A7C91_09215.
* D-Glyceraldehyde 3-phosphate <=> Glycerone phosphate (R01015, EC 5.3.1.1). Catalysed by triosephosphate isomerase (TIM): A7C91_03950.
* D-Glyceraldehyde 3-phosphate + Glycerone phosphate => D-Fructose 1,6-bisphosphate. D-Fructose 1,6-bisphosphate <=> Glycerone phosphate + D-Glyceraldehyde 3-phosphate (R01068, EC 4.1.2.13). Catalysed by fructose-bisphosphate aldolase, class I: A7C91_00060.
* D-Erythrose 4-phosphate + Glycerone phosphate => Sedoheptulose 1,7-bisphosphate. Sedoheptulose 1,7-bisphosphate <=> Glycerone phosphate + D-Erythrose 4-phosphate (R01829, EC 4.1.2.13). Catalysed by fructose-bisphosphate aldolase, class I: A7C91_00060.
* D-Ribose 5-phosphate <=> D-Ribulose 5-phosphate (R01056, EC 5.3.1.6). Catalysed by ribose 5-phosphate isomerase A: A7C91_06790.
